Organism: Mycobacterium terramassiliense. Proteins placed by automatic annotation (unreviewed entries).

Sub-pathway: 4-amino-2-methyl-5-diphosphomethylpyrimidine from 5-amino-1-(5-phospho-D-ribosyl)imidazole
Step 2 of 3: hydroxymethylpyrimidine kinase (EC 2.7.1.49); phosphooxymethylpyrimidine kinase (EC 2.7.4.7). Genes: MTAB308_2641 (A0A2U3NCC7)
  4-amino-5-hydroxymethyl-2-methylpyrimidine + ATP = 4-amino-2-methyl-5-(phosphooxymethyl)pyrimidine + ADP + H(+) [RHEA:23096]
  4-amino-2-methyl-5-(phosphooxymethyl)pyrimidine + ATP = 4-amino-2-methyl-5-(diphosphooxymethyl)pyrimidine + ADP [RHEA:19893]

Sub-pathway: thiamine phosphate from 4-amino-2-methyl-5-diphosphomethylpyrimidine and 4-methyl-5-(2-phosphoethyl)-thiazole
Step 1 of 1: thiamine phosphate synthase (EC 2.5.1.3). Genes: MTAB308_2659 (A0A2U3NCC0)
  2-(2-carboxy-4-methylthiazol-5-yl)ethyl phosphate + 4-amino-2-methyl-5-(diphosphooxymethyl)pyrimidine + 2 H(+) = thiamine phosphate + CO2 + diphosphate [RHEA:47848]
  4-methyl-5-(2-phosphooxyethyl)-thiazole + 4-amino-2-methyl-5-(diphosphooxymethyl)pyrimidine + H(+) = thiamine phosphate + diphosphate [RHEA:22328]
  2-[(2R,5Z)-2-carboxy-4-methylthiazol-5(2H)-ylidene]ethyl phosphate + 4-amino-2-methyl-5-(diphosphooxymethyl)pyrimidine + 2 H(+) = thiamine phosphate + CO2 + diphosphate [RHEA:47844]

Not placed at a step:
Member: glycine oxidase (EC 1.4.3.19). Genes: MTAB308_2658 (A0A2U3NCE8)
  glycine + O2 + H2O = glyoxylate + H2O2 + NH4(+) [RHEA:11532]
Member: phosphomethylpyrimidine synthase (EC 4.1.99.17). Genes: thiC (MTAB308_2640, A0A2U3NCD3)
  5-amino-1-(5-phospho-beta-D-ribosyl)imidazole + S-adenosyl-L-methionine = 4-amino-2-methyl-5-(phosphooxymethyl)pyrimidine + CO + 5'-deoxyadenosine + formate + L-methionine + 3 H(+) [RHEA:24840]
Member: thiazole synthase (EC 2.8.1.10). Genes: MTAB308_2656 (A0A2U3NCD9)
  [ThiS sulfur-carrier protein]-C-terminal-Gly-aminoethanethioate + 2-iminoacetate + 1-deoxy-D-xylulose 5-phosphate = [ThiS sulfur-carrier protein]-C-terminal Gly-Gly + 2-[(2R,5Z)-2-carboxy-4-methylthiazol-5(2H)-ylidene]ethyl phosphate + 2 H2O + H(+) [RHEA:26297]

Pathway: thiamine diphosphate biosynthesis (cofactor biosynthesis) in Mycobacterium terramassiliense.
